Terpenoid backbone biosynthesis in Vibrio splendidus
Subsystem of Vibrio_splendidus_S52_bc47_testmultiplegenomes (TheMEMOLab/SalmonMicrobialGenomeAtlas_SMGA), a genome-scale metabolic model of Vibrio splendidus. It holds 13 reactions and 8 genes.

reaction | equation | compartment | EC | gene rule | PMID
DXPS: 1-deoxy-D-xylulose 5-phosphate synthase | Glyceraldehyde 3-phosphate + H+ + Pyruvate -> CO2 + 1-deoxy-D-xylulose 5-phosphate | cytosol | 2.2.1.7 | Vibrio_splendidus_S52_bc47__testmultiplegenomes.RAST.CDS.1739 | -
DXPRIr: 1-deoxy-D-xylulose reductoisomerase, reversible | 1-deoxy-D-xylulose 5-phosphate + H+ + NADPH <-> 2-C-methyl-D-erythritol 4-phosphate + NADP+ | cytosol | - | Vibrio_splendidus_S52_bc47__testmultiplegenomes.RAST.CDS.1800 | -
MEPCT: 2-C-methyl-D-erythritol 4-phosphate cytidylyltransferase | 2-C-methyl-D-erythritol 4-phosphate + CTP + H+ -> 4-(cytidine 5-diphospho)-2-C-methyl-D-erythritol + Diphosphate | cytosol | 2.7.7.60 | Vibrio_splendidus_S52_bc47__testmultiplegenomes.RAST.CDS.1539 | -
CDPMEK: 4-(cytidine 5-diphospho)-2-C-methyl-D-erythritol kinase | 4-(cytidine 5-diphospho)-2-C-methyl-D-erythritol + ATP -> 2-phospho-4-(cytidine 5-diphospho)-2-C-methyl-D-erythritol + ADP + H+ | cytosol | 2.7.1.148 | Vibrio_splendidus_S52_bc47__testmultiplegenomes.RAST.CDS.311 | -
MECDPS: 2-C-methyl-D-erythritol 2,4-cyclodiphosphate synthase | 2-phospho-4-(cytidine 5-diphospho)-2-C-methyl-D-erythritol -> 2-C-methyl-D-erythritol 2,4-cyclodiphosphate + CMP | cytosol | 4.6.1.12 | Vibrio_splendidus_S52_bc47__testmultiplegenomes.RAST.CDS.1540 | -
MECDPDH2: 2C-methyl-D-erythritol 2,4 cyclodiphosphate dehydratase | 2-C-methyl-D-erythritol 2,4-cyclodiphosphate + NADH -> 1-hydroxy-2-methyl-2-(E)-butenyl 4-diphosphate + H2O + NAD+ | cytosol | - | - | -
DMPPS: 1-hydroxy-2-methyl-2-(E)-butenyl 4-diphosphate reductase (dmpp) | 1-hydroxy-2-methyl-2-(E)-butenyl 4-diphosphate + H+ + NADH -> Dimethylallyl diphosphate + H2O + NAD+ | cytosol | 1.17.1.2 | Vibrio_splendidus_S52_bc47__testmultiplegenomes.RAST.CDS.506 | -
IPDPS2: isopentenyl-diphosphateNAD(P)+ oxidoreductase | 1-hydroxy-2-methyl-2-(E)-butenyl 4-diphosphate + H+ + NADPH -> H2O + Isopentenyl diphosphate + NADP+ | cytosol | - | Vibrio_splendidus_S52_bc47__testmultiplegenomes.RAST.CDS.506 | -
GGTT: geranylgeranyltranstransferase | 2-trans,6-trans,10-trans-geranylgeranyl diphosphate(3-) + Isopentenyl diphosphate -> all-trans-Pentaprenyl diphosphate + Diphosphate | cytosol | 2.5.1.81 | Vibrio_splendidus_S52_bc47__testmultiplegenomes.RAST.CDS.680 | -
PPTT: trans-pentaprenyltranstransferase | Isopentenyl diphosphate + all-trans-Pentaprenyl diphosphate -> all-trans-Hexaprenyl diphosphate + Diphosphate | cytosol | 2.5.1.- | Vibrio_splendidus_S52_bc47__testmultiplegenomes.RAST.CDS.680 | -
HEXTT: trans-hexaprenyltranstransferase | all-trans-Hexaprenyl diphosphate + Isopentenyl diphosphate -> all-trans-Heptaprenyl diphosphate + Diphosphate | cytosol | 2.5.1.- | Vibrio_splendidus_S52_bc47__testmultiplegenomes.RAST.CDS.680 | -
IPDPUPT: di-trans,poly-cis-Decaprenyl-diphosphate:isopentenyl-diphosphate | 7 Isopentenyl diphosphate + trans,trans,cis-Geranylgeranyl diphosphate -> 7 Diphosphate + Undecaprenyl diphosphate | cytosol | - | - | -
SDPNPT: solanesyl-diphosphate:4-hydroxybenzoate nonaprenyltransferase | 4-hydroxybenzoate + all-trans-Nonaprenyl diphosphate; solanesyl diphosphate <-> Nonaprenyl-4-hydroxybenzoate + Diphosphate | cytosol | - | Vibrio_splendidus_S52_bc47__testmultiplegenomes.RAST.CDS.1185 | -

Genes: Vibrio_splendidus_S52_bc47__testmultiplegenomes.RAST.CDS.311, Vibrio_splendidus_S52_bc47__testmultiplegenomes.RAST.CDS.506, Vibrio_splendidus_S52_bc47__testmultiplegenomes.RAST.CDS.1800, Vibrio_splendidus_S52_bc47__testmultiplegenomes.RAST.CDS.1739, Vibrio_splendidus_S52_bc47__testmultiplegenomes.RAST.CDS.680, Vibrio_splendidus_S52_bc47__testmultiplegenomes.RAST.CDS.1540, Vibrio_splendidus_S52_bc47__testmultiplegenomes.RAST.CDS.1539, Vibrio_splendidus_S52_bc47__testmultiplegenomes.RAST.CDS.1185